Protein modification > methylation > type-II arginine N-methyltransferase (PRMT7)
Malus domestica, MapMan bin assignment (PLAZA 5.0)

Identifier: 18.10.3
Parent bin: Protein modification > methylation

Genes assigned to this bin (1):
- MD04G1063800
